Organism: Prosthecobacter vanneervenii. Proteins placed by automatic annotation (unreviewed entries).

Sub-pathway: 7,8-dihydrofolate from 2-amino-4-hydroxy-6-hydroxymethyl-7,8-dihydropteridine diphosphate and 4-aminobenzoate
Step 1 of 2: dihydropteroate synthase (EC 2.5.1.15). Genes: HNQ65_002539 (A0A7W7YB51)
  (7,8-dihydropterin-6-yl)methyl diphosphate + 4-aminobenzoate = 7,8-dihydropteroate + diphosphate [RHEA:19949]

Sub-pathway: 5,6,7,8-tetrahydrofolate from 7,8-dihydrofolate
Step 1 of 1: dihydrofolate reductase (EC 1.5.1.3). Genes: HNQ65_004747 (A0A7W7YFG2)
  (6S)-5,6,7,8-tetrahydrofolate + NADP(+) = 7,8-dihydrofolate + NADPH + H(+) [RHEA:15009]

Not placed at a step:
Other members. Genes: HNQ65_001600 (A0A7W7Y9C4), HNQ65_001191 (A0A7W8DJ05)

Pathway: tetrahydrofolate biosynthesis (cofactor biosynthesis) in Prosthecobacter vanneervenii.
